Organism: Abrus precatorius. Proteins placed by automatic annotation (unreviewed entries).

Sub-pathway: sn-glycerol 3-phosphate from glycerol
Step 1 of 1: glycerol kinase (EC 2.7.1.30). Genes: LOC113857149 (A0A8B8KLJ7)
  glycerol + ATP = sn-glycerol 3-phosphate + ADP + H(+) [RHEA:21644]

Not placed at a step:
Other members. Genes: LOC113857149 (A0A8B8KN22)

Pathway: glycerol degradation via glycerol kinase pathway (polyol metabolism) in Abrus precatorius.
